EMBL GEMs Streptomyces griseofuscus NRRL B 5429: Cell Envelope Biosynthesis
Organism: Streptomyces griseofuscus NRRL B 5429
106 reactions and 57 genes.
The model file names no subsystems; reactions are grouped by the subsystem or pathway that their identifiers have in BiGG, VMH, KEGG or MetaCyc, so a group may be only a fragment of its pathway.

- Acetoacetyl-ACP + H+ + NADPH <-> (3R)-3-Hydroxyacyl-[acyl-carrier protein] + NADP+ in the cytosol. 3-oxoacyl-[acyl-carrier-protein] reductase (n-C4:0) (EC 1.1.1.100), encoded by HEP81_RS39560 [WP_011113144_1] or HEP81_RS19980 [WP_037650656_1] or HEP81_RS34655 [WP_037655718_1] or HEP81_RS08915 [WP_037657862_1] or fabG [WP_037658091_1] or HEP81_RS10180 [WP_037662414_1].
- (3R)-3-Hydroxyacyl-[acyl-carrier protein] -> But-2-enoyl-[acyl-carrier protein] + H2O in the cytosol. 3-hydroxyacyl-[acyl-carrier-protein] dehydratase (n-C4:0) (EC 4.2.1.58), no gene assigned.
- But-2-enoyl-[acyl-carrier protein] + H+ + NADH -> Butyryl-ACP (n-C4:0ACP) + NAD+ in the cytosol. Enoyl-[acyl-carrier-protein] reductase (NADH) (n-C4:0) (EC 2.3.1.-), encoded by HEP81_RS34750 [WP_037655691_1].
- Butyryl-ACP (n-C4:0ACP) + H+ + Malonyl-[acyl-carrier protein] -> 3-Oxohexanoyl-[acyl-carrier protein] + Acyl carrier protein + CO2 in the cytosol. 3-oxoacyl-[acyl-carrier-protein] synthase (n-C6:0) (EC 2.3.1.86), encoded by HEP81_RS10335 [WP_037654312_1] or fabF [WP_037661512_1] or HEP81_RS11345 [WP_037662261_1].
- 3-Oxohexanoyl-[acyl-carrier protein] + H+ + NADPH <-> (R)-3-Hydroxyhexanoyl-[acyl-carrier protein] + NADP+ in the cytosol. 3-oxoacyl-[acyl-carrier-protein] reductase (n-C6:0) (EC 2.3.1.86), encoded by HEP81_RS39560 [WP_011113144_1] or HEP81_RS19980 [WP_037650656_1] or HEP81_RS34655 [WP_037655718_1] or HEP81_RS08915 [WP_037657862_1] or fabG [WP_037658091_1] or HEP81_RS10180 [WP_037662414_1].
- (R)-3-Hydroxyhexanoyl-[acyl-carrier protein] -> H2O + Trans-Hex-2-enoyl-[acyl-carrier protein] in the cytosol. 3-hydroxyacyl-[acyl-carrier-protein] dehydratase (n-C6:0) (EC 4.2.1.59), no gene assigned.
- H+ + NADH + Trans-Hex-2-enoyl-[acyl-carrier protein] -> Hexanoyl-ACP (n-C6:0ACP) + NAD+ in the cytosol. Enoyl-[acyl-carrier-protein] reductase (NADH) (n-C6:0) (EC 2.3.1.-), encoded by HEP81_RS34750 [WP_037655691_1].
- H+ + Hexanoyl-ACP (n-C6:0ACP) + Malonyl-[acyl-carrier protein] -> 3-Oxooctanoyl-[acyl-carrier protein] + Acyl carrier protein + CO2 in the cytosol. 3-oxoacyl-[acyl-carrier-protein] synthase (n-C8:0) (EC 2.3.1.86), encoded by HEP81_RS10335 [WP_037654312_1] or fabF [WP_037661512_1] or HEP81_RS11345 [WP_037662261_1].
- 3-Oxooctanoyl-[acyl-carrier protein] + H+ + NADPH <-> (R)-3-Hydroxyoctanoyl-[acyl-carrier protein] + NADP+ in the cytosol. 3-oxoacyl-[acyl-carrier-protein] reductase (n-C8:0) (EC 2.3.1.86), encoded by HEP81_RS39560 [WP_011113144_1] or HEP81_RS19980 [WP_037650656_1] or HEP81_RS34655 [WP_037655718_1] or HEP81_RS08915 [WP_037657862_1] or fabG [WP_037658091_1] or HEP81_RS10180 [WP_037662414_1].
- Acyl carrier protein + ATP + Tetradecanoate (n-C14:0) -> AMP + Myristoyl-ACP (n-C14:0ACP) + Diphosphate in the cytosol. Acyl-[acyl-carrier-protein] synthetase (n-C14:0) (EC 6.2.1.20), encoded by HEP81_RS02310 [WP_037652042_1].
- H+ + Malonyl-[acyl-carrier protein] + Myristoyl-ACP (n-C14:0ACP) -> 3-Oxohexadecanoyl-[acyl-carrier protein] + Acyl carrier protein + CO2 in the cytosol. 3-oxoacyl-[acyl-carrier-protein] synthase (n-C16:0) (EC 2.3.1.86), encoded by HEP81_RS10335 [WP_037654312_1] or fabF [WP_037661512_1] or HEP81_RS11345 [WP_037662261_1].
- 3-Oxohexadecanoyl-[acyl-carrier protein] + H+ + NADPH <-> R-3-hydroxypalmitoyl-[acyl-carrier protein] + NADP+ in the cytosol. 3-oxoacyl-[acyl-carrier-protein] reductase (n-C16:0) (EC 2.3.1.86), encoded by HEP81_RS39560 [WP_011113144_1] or HEP81_RS19980 [WP_037650656_1] or HEP81_RS34655 [WP_037655718_1] or HEP81_RS08915 [WP_037657862_1] or fabG [WP_037658091_1] or HEP81_RS10180 [WP_037662414_1].
- R-3-hydroxypalmitoyl-[acyl-carrier protein] -> H2O + Trans-Hexadec-2-enoyl-[acyl-carrier protein] in the cytosol. 3-hydroxyacyl-[acyl-carrier-protein] dehydratase (n-C16:0) (EC 4.2.1.59), no gene assigned.
- H+ + NADH + Trans-Hexadec-2-enoyl-[acyl-carrier protein] -> NAD+ + Palmitoyl-ACP (n-C16:0ACP) in the cytosol. Enoyl-[acyl-carrier-protein] reductase (NADH) (n-C16:0) (EC 1.3.1.9), encoded by HEP81_RS34750 [WP_037655691_1].
- H+ + Malonyl-[acyl-carrier protein] + Palmitoyl-ACP (n-C16:0ACP) -> 3-Oxooctadecanoyl-[acyl-carrier protein] + Acyl carrier protein + CO2 in the cytosol. 3-oxoacyl-[acyl-carrier-protein] synthase (n-C18:0) (EC 2.3.1.41), encoded by HEP81_RS10335 [WP_037654312_1] or fabF [WP_037661512_1] or HEP81_RS11345 [WP_037662261_1].
- 3-Oxooctadecanoyl-[acyl-carrier protein] + H+ + NADPH <-> (R)-3-Hydroxyoctadecanoyl-[acyl-carrier protein] + NADP+ in the cytosol. 3-oxoacyl-[acyl-carrier-protein] reductase (n-C18:0) (EC 1.1.1.100), encoded by HEP81_RS39560 [WP_011113144_1] or HEP81_RS19980 [WP_037650656_1] or HEP81_RS34655 [WP_037655718_1] or HEP81_RS08915 [WP_037657862_1] or fabG [WP_037658091_1] or HEP81_RS10180 [WP_037662414_1].
- (R)-3-Hydroxyoctadecanoyl-[acyl-carrier protein] -> H2O + Trans-octadec-2-enoyl-[acyl-carrier protein] in the cytosol. 3-hydroxyacyl-[acyl-carrier-protein] dehydratase (n-C18:0) (EC 4.2.1.61), no gene assigned.
- H+ + NADH + Trans-octadec-2-enoyl-[acyl-carrier protein] -> NAD+ + Octadecanoyl-ACP (n-C18:0ACP) in the cytosol. Enoyl-[acyl-carrier-protein] reductase (NADH) (n-C18:0) (EC 1.3.1.9), encoded by HEP81_RS34750 [WP_037655691_1].
- Acyl carrier protein + ATP + Tetradecenoate (n-C14:1) -> AMP + Diphosphate + Cis-tetradec-7-enoyl-[acyl-carrier protein] (n-C14:1) in the cytosol. Acyl-[acyl-carrier-protein] synthetase  (n-C14:1) (EC 6.2.1.20), encoded by HEP81_RS02310 [WP_037652042_1].
- H+ + Malonyl-[acyl-carrier protein] + Cis-tetradec-7-enoyl-[acyl-carrier protein] (n-C14:1) -> 3-oxo-cis-palm-9-eoyl-[acyl-carrier protein] + Acyl carrier protein + CO2 in the cytosol. 3-oxoacyl-[acyl-carrier-protein] synthase (n-C16:1) (EC 2.3.1.41), encoded by HEP81_RS10335 [WP_037654312_1] or fabF [WP_037661512_1] or HEP81_RS11345 [WP_037662261_1].
- 3-oxo-cis-palm-9-eoyl-[acyl-carrier protein] + H+ + NADPH -> (R)-3-hydroxy-cis-palm-9-eoyl-[acyl-carrier protein] + NADP+ in the cytosol. 3-oxoacyl-[acyl-carrier-protein] reductase (n-C16:1) (EC 1.1.1.100), encoded by HEP81_RS39560 [WP_011113144_1] or HEP81_RS19980 [WP_037650656_1] or HEP81_RS34655 [WP_037655718_1] or HEP81_RS08915 [WP_037657862_1] or fabG [WP_037658091_1] or HEP81_RS10180 [WP_037662414_1].
- (R)-3-hydroxy-cis-palm-9-eoyl-[acyl-carrier protein] -> H2O + Trans-3-cis-9-palmitoleoyl-[acyl-carrier protein] in the cytosol. 3-hydroxyacyl-[acyl-carrier-protein] dehydratase (n-C16:1) (EC 4.2.1.61), no gene assigned.
- H+ + NADH + Trans-3-cis-9-palmitoleoyl-[acyl-carrier protein] -> Cis-hexadec-9-enoyl-[acyl-carrier protein] (n-C16:1) + NAD+ in the cytosol. Enoyl-[acyl-carrier-protein] reductase (NADH) (n-C16:1) (EC 1.3.1.9), encoded by HEP81_RS34750 [WP_037655691_1].
- H+ + Cis-hexadec-9-enoyl-[acyl-carrier protein] (n-C16:1) + Malonyl-[acyl-carrier protein] -> 3-oxo-cis-vacc-11-enoyl-[acyl-carrier protein] + Acyl carrier protein + CO2 in the cytosol. 3-oxoacyl-[acyl-carrier-protein] synthase (n-C18:1) (EC 2.3.1.179), encoded by HEP81_RS10335 [WP_037654312_1] or fabF [WP_037661512_1] or HEP81_RS11345 [WP_037662261_1].
- 3-oxo-cis-vacc-11-enoyl-[acyl-carrier protein] + H+ + NADPH -> (R)-3-hydroxy-cis-vacc-11-enoyl-[acyl-carrier protein] + NADP+ in the cytosol. 3-oxoacyl-[acyl-carrier-protein] reductase (n-C18:1) (EC 1.1.1.100), encoded by HEP81_RS39560 [WP_011113144_1] or HEP81_RS19980 [WP_037650656_1] or HEP81_RS34655 [WP_037655718_1] or HEP81_RS08915 [WP_037657862_1] or fabG [WP_037658091_1] or HEP81_RS10180 [WP_037662414_1].
- (R)-3-hydroxy-cis-vacc-11-enoyl-[acyl-carrier protein] -> H2O + Trans-3-cis-11-vacceoyl-[acyl-carrier protein] in the cytosol. 3-hydroxyacyl-[acyl-carrier-protein] dehydratase (n-C18:1) (EC 4.2.1.61), no gene assigned.
- H+ + NADH + Trans-3-cis-11-vacceoyl-[acyl-carrier protein] -> NAD+ + Cis-octadec-11-enoyl-[acyl-carrier protein] (n-C18:1) in the cytosol. Enoyl-[acyl-carrier-protein] reductase (NADH) (n-C18:1) (EC 1.3.1.9), encoded by HEP81_RS34750 [WP_037655691_1].
- Acyl carrier protein + ATP + Hexadecanoate (n-C16:0) -> AMP + Palmitoyl-ACP (n-C16:0ACP) + Diphosphate in the cytosol. Acyl-[acyl-carrier-protein] synthetase  (n-C16:0) (EC 6.2.1.20), encoded by HEP81_RS02310 [WP_037652042_1].
- Acyl carrier protein + ATP + Hexadecenoate (n-C16:1) -> AMP + Cis-hexadec-9-enoyl-[acyl-carrier protein] (n-C16:1) + Diphosphate in the cytosol. Acyl-[acyl-carrier-protein] synthetase  (n-C16:1), encoded by HEP81_RS02310 [WP_037652042_1].
- Acyl carrier protein + ATP + Octadecenoate (n-C18:1) -> AMP + Cis-octadec-11-enoyl-[acyl-carrier protein] (n-C18:1) + Diphosphate in the cytosol. Acyl-[acyl-carrier-protein] synthetase  (n-C18:1), encoded by HEP81_RS02310 [WP_037652042_1].
- Acyl carrier protein + ATP + Octadecanoate (n-C18:0) -> AMP + Octadecanoyl-ACP (n-C18:0ACP) + Diphosphate in the cytosol. Acyl-[acyl-carrier-protein] synthetase  (n-C18:0) (EC 6.2.1.20), encoded by HEP81_RS02310 [WP_037652042_1].
- Acyl carrier protein + ATP + Dodecanoate (n-C12:0) -> AMP + Dodecanoyl-ACP (n-C12:0ACP) + Diphosphate in the cytosol. Acyl-[acyl-carrier-protein] synthetase  (n-C12:0) (EC 6.2.1.), encoded by HEP81_RS02310 [WP_037652042_1].
- Dodecanoyl-ACP (n-C12:0ACP) + H+ + Malonyl-[acyl-carrier protein] -> 3-Oxotetradecanoyl-[acyl-carrier protein] + Acyl carrier protein + CO2 in the cytosol. 3-oxoacyl-[acyl-carrier-protein] synthase (n-C14:0) (EC 2.3.1.86), encoded by HEP81_RS10335 [WP_037654312_1] or fabF [WP_037661512_1] or HEP81_RS11345 [WP_037662261_1].
- 3-Oxotetradecanoyl-[acyl-carrier protein] + H+ + NADPH <-> (R)-3-Hydroxytetradecanoyl-[acyl-carrier protein] + NADP+ in the cytosol. 3-oxoacyl-[acyl-carrier-protein] reductase (n-C14:0) (EC 2.3.1.86), encoded by HEP81_RS39560 [WP_011113144_1] or HEP81_RS19980 [WP_037650656_1] or HEP81_RS34655 [WP_037655718_1] or HEP81_RS08915 [WP_037657862_1] or fabG [WP_037658091_1] or HEP81_RS10180 [WP_037662414_1].
- Acyl carrier protein + ATP + Decanoate (n-C10:0) -> AMP + Decanoyl-ACP (n-C10:0ACP) + Diphosphate in the cytosol. Acyl-[acyl-carrier-protein] synthetase  (n-C10:0) (EC 6.2.1.20), encoded by HEP81_RS02310 [WP_037652042_1].
- Decanoyl-ACP (n-C10:0ACP) + H+ + Malonyl-[acyl-carrier protein] -> 3-Oxododecanoyl-[acyl-carrier protein] + Acyl carrier protein + CO2 in the cytosol. 3-oxoacyl-[acyl-carrier-protein] synthase (n-C12:0) (EC 2.3.1.86), encoded by HEP81_RS10335 [WP_037654312_1] or fabF [WP_037661512_1] or HEP81_RS11345 [WP_037662261_1].
- 3-Oxododecanoyl-[acyl-carrier protein] + H+ + NADPH <-> (R)-3-Hydroxydodecanoyl-[acyl-carrier protein] + NADP+ in the cytosol. 3-oxoacyl-[acyl-carrier-protein] reductase (n-C12:0) (EC 2.3.1.86), encoded by HEP81_RS39560 [WP_011113144_1] or HEP81_RS19980 [WP_037650656_1] or HEP81_RS34655 [WP_037655718_1] or HEP81_RS08915 [WP_037657862_1] or fabG [WP_037658091_1] or HEP81_RS10180 [WP_037662414_1].
- Acyl carrier protein + ATP + Octanoate (n-C8:0) -> AMP + Octanoyl-ACP (n-C8:0ACP) + Diphosphate in the cytosol. Acyl-[acyl-carrier-protein] synthetase  (n-C8:0) (EC 6.2.1.), encoded by HEP81_RS02310 [WP_037652042_1].
- H+ + Malonyl-[acyl-carrier protein] + Octanoyl-ACP (n-C8:0ACP) -> 3-Oxodecanoyl-[acyl-carrier protein] + Acyl carrier protein + CO2 in the cytosol. 3-oxoacyl-[acyl-carrier-protein] synthase (n-C10:0) (EC 2.3.1.86), encoded by HEP81_RS10335 [WP_037654312_1] or fabF [WP_037661512_1] or HEP81_RS11345 [WP_037662261_1].
- 3-Oxodecanoyl-[acyl-carrier protein] + H+ + NADPH <-> (R)-3-Hydroxydecanoyl-[acyl-carrier protein] + NADP+ in the cytosol. 3-oxoacyl-[acyl-carrier-protein] reductase (n-C10:0) (EC 2.3.1.86), encoded by HEP81_RS39560 [WP_011113144_1] or HEP81_RS19980 [WP_037650656_1] or HEP81_RS34655 [WP_037655718_1] or HEP81_RS08915 [WP_037657862_1] or fabG [WP_037658091_1] or HEP81_RS10180 [WP_037662414_1].
- (R)-3-Hydroxydecanoyl-[acyl-carrier protein] -> H2O + Trans-Dec-2-enoyl-[acyl-carrier protein] in the cytosol. 3-hydroxyacyl-[acyl-carrier-protein] dehydratase (n-C10:0) (EC 4.2.1.59), no gene assigned.
- H+ + NADH + Trans-Dec-2-enoyl-[acyl-carrier protein] -> Decanoyl-ACP (n-C10:0ACP) + NAD+ in the cytosol. Enoyl-[acyl-carrier-protein] reductase (NADH) (n-C10:0) (EC 2.3.1.-), encoded by HEP81_RS34750 [WP_037655691_1].
- Trans-Dec-2-enoyl-[acyl-carrier protein] <-> Cis-dec-3-enoyl-[acyl-carrier protein] (n-C10:1) in the cytosol. Trans-2-decenoyl-ACP isomerase, no gene assigned.
- Cis-dec-3-enoyl-[acyl-carrier protein] (n-C10:1) + H+ + Malonyl-[acyl-carrier protein] -> 3-oxo-cis-dodec-5-enoyl-[acyl-carrier protein] + Acyl carrier protein + CO2 in the cytosol. 3-oxoacyl-[acyl-carrier-protein] synthase (n-C12:1) (EC 2.3.1.41), encoded by HEP81_RS10335 [WP_037654312_1] or fabF [WP_037661512_1] or HEP81_RS11345 [WP_037662261_1].
- 3-oxo-cis-dodec-5-enoyl-[acyl-carrier protein] + H+ + NADPH -> (R)-3-hydroxy-cis-dodec-5-enoyl-[acyl-carrier protein] + NADP+ in the cytosol. 3-oxoacyl-[acyl-carrier-protein] reductase (n-C12:1) (EC 1.1.1.100), encoded by HEP81_RS39560 [WP_011113144_1] or HEP81_RS19980 [WP_037650656_1] or HEP81_RS34655 [WP_037655718_1] or HEP81_RS08915 [WP_037657862_1] or fabG [WP_037658091_1] or HEP81_RS10180 [WP_037662414_1].
- (R)-3-hydroxy-cis-dodec-5-enoyl-[acyl-carrier protein] -> H2O + Trans-3-cis-5-dodecenoyl-[acyl-carrier protein] in the cytosol. 3-hydroxyacyl-[acyl-carrier-protein] dehydratase (n-C12:1) (EC 4.2.1.61), no gene assigned.
- H+ + NADH + Trans-3-cis-5-dodecenoyl-[acyl-carrier protein] -> Cis-dodec-5-enoyl-[acyl-carrier protein] (n-C12:1) + NAD+ in the cytosol. Enoyl-[acyl-carrier-protein] reductase (NADH) (n-C12:1) (EC 1.3.1.9), encoded by HEP81_RS34750 [WP_037655691_1].
- Cis-dodec-5-enoyl-[acyl-carrier protein] (n-C12:1) + H+ + Malonyl-[acyl-carrier protein] -> 3-oxo-cis-myristol-7-eoyl-[acyl-carrier protein] + Acyl carrier protein + CO2 in the cytosol. 3-oxoacyl-[acyl-carrier-protein] synthase (n-C14:1) (EC 2.3.1.41), encoded by HEP81_RS10335 [WP_037654312_1] or fabF [WP_037661512_1] or HEP81_RS11345 [WP_037662261_1].
- 3-oxo-cis-myristol-7-eoyl-[acyl-carrier protein] + H+ + NADPH -> (R)-3-hydroxy-cis-myristol-7-eoyl-[acyl-carrier protein] + NADP+ in the cytosol. 3-oxoacyl-[acyl-carrier-protein] reductase (n-C14:1) (EC 1.1.1.100), encoded by HEP81_RS39560 [WP_011113144_1] or HEP81_RS19980 [WP_037650656_1] or HEP81_RS34655 [WP_037655718_1] or HEP81_RS08915 [WP_037657862_1] or fabG [WP_037658091_1] or HEP81_RS10180 [WP_037662414_1].
- (R)-3-hydroxy-cis-myristol-7-eoyl-[acyl-carrier protein] -> H2O + Trans-3-cis-7-myristoleoyl-[acyl-carrier protein] in the cytosol. 3-hydroxyacyl-[acyl-carrier-protein] dehydratase (n-C14:1) (EC 4.2.1.61), no gene assigned.
- H+ + NADH + Trans-3-cis-7-myristoleoyl-[acyl-carrier protein] -> NAD+ + Cis-tetradec-7-enoyl-[acyl-carrier protein] (n-C14:1) in the cytosol. Enoyl-[acyl-carrier-protein] reductase (NADH) (n-C14:1) (EC 1.3.1.9), encoded by HEP81_RS34750 [WP_037655691_1].
- 2 D-Alanine + ATP <-> ADP + D-Alanyl-D-alanine + H+ + Phosphate in the cytosol. D-alanine-D-alanine ligase (reversible) (EC 6.3.2.4), encoded by HEP81_RS12255 [WP_037654621_1] or WP_037661141.1 or HEP81_RS22815 [WP_078967250_1] or HEP81_RS08595 [WP_078967555_1].
- D-Alanyl-D-alanine + ATP + UDP-N-acetylmuramoyl-L-alanyl-D-gamma-glutamyl-meso-2,6-diaminopimelate -> ADP + H+ + Phosphate + UDP-N-acetylmuramoyl-L-alanyl-D-glutamyl-meso-2,6-diaminopimeloyl-D-alanyl-D-alanine in the cytosol. UDP-N-acetylmuramoyl-L-alanyl-D-glutamyl-meso-2,6-diaminopimeloyl-D-alanyl-D-alanine synthetase (EC 6.3.2.10), encoded by HEP81_RS28265 [WP_037653088_1].
- Undecaprenyl phosphate + UDP-N-acetylmuramoyl-L-alanyl-D-glutamyl-meso-2,6-diaminopimeloyl-D-alanyl-D-alanine -> Undecaprenyl-diphospho-N-acetylmuramoyl-L-alanyl-D-glutamyl-meso-2,6-diaminopimeloyl-D-alanyl-D-alanine + UMP in the cytosol. Phospho-N-acetylmuramoyl-pentapeptide-transferase (meso-2,6-diaminopimelate) (EC 2.7.8.13), encoded by mraY [WP_037653090_1].
- UDP-N-acetyl-D-glucosamine + Undecaprenyl-diphospho-N-acetylmuramoyl-L-alanyl-D-glutamyl-meso-2,6-diaminopimeloyl-D-alanyl-D-alanine -> H+ + Undecaprenyl-diphospho-N-acetylmuramoyl-(N-acetylglucosamine)-L-ala-D-glu-meso-2,6-diaminopimeloyl-D-ala-D-ala + UDP in the cytosol. UDP-N-acetylglucosamine-N-acetylmuramyl-(pentapeptide)pyrophosphoryl-undecaprenol N-acetylglucosamine transferase (EC 2.4.1.227), encoded by murG [WP_037653096_1] or HEP81_RS22825 [WP_051850035_1].
- Undecaprenyl-diphospho-N-acetylmuramoyl-(N-acetylglucosamine)-L-ala-D-glu-meso-2,6-diaminopimeloyl-D-ala-D-ala [cytosol] <-> Undecaprenyl-diphospho-N-acetylmuramoyl-(N-acetylglucosamine)-L-ala-D-glu-meso-2,6-diaminopimeloyl-D-ala-D-ala [extracellular space]. PBP substrate translocator, encoded by HEP81_RS31910 [WP_051850311_1].
- Two linked disacharide pentapeptide murein units (uncrosslinked, middle of chain) + Undecaprenyl-diphospho-N-acetylmuramoyl-(N-acetylglucosamine)-L-ala-D-glu-meso-2,6-diaminopimeloyl-D-ala-D-ala -> H+ + Three linked disacharide pentapeptide murein units (uncrosslinked, middle of chain) + Undecaprenyl diphosphate in the extracellular space. Murein polymerizing transglycosylase 2 (three linked units), encoded by HEP81_RS24465 [WP_037651882_1].
- Three linked disacharide pentapeptide murein units (uncrosslinked, middle of chain) -> 2 D-Alanine + Three disacharide linked murein units (pentapeptide crosslinked tetrapeptide (A2pm->D-ala) tetrapeptide corsslinked tetrapeptide (A2pm->D-ala)) (middle of chain) in the extracellular space. Murein crosslinking transpeptidase 1A:(A2pm->D-ala) (periplasm), encoded by HEP81_RS24465 [WP_037651882_1].
- 2 Undecaprenyl-diphospho-N-acetylmuramoyl-(N-acetylglucosamine)-L-ala-D-glu-meso-2,6-diaminopimeloyl-D-ala-D-ala -> 2 H+ + Two linked disacharide pentapeptide murein units (uncrosslinked, middle of chain) + 2 Undecaprenyl diphosphate in the extracellular space. Murein polymerizing transglycosylase, encoded by HEP81_RS24465 [WP_037651882_1].
- Two linked disacharide pentapeptide murein units (uncrosslinked, middle of chain) -> D-Alanine + Two disacharide linked murein units, pentapeptide crosslinked tetrapeptide (A2pm->D-ala) (middle of chain) in the extracellular space. Murein crosslinking transpeptidase 1A:(A2pm->D-ala) (periplasm), encoded by HEP81_RS24465 [WP_037651882_1].
- Two linked disacharide pentapeptide murein units (uncrosslinked, middle of chain) -> D-Alanyl-D-alanine + Two disacharide linked murein units, pentapeptide corsslinked tripeptide (A2pm->A2pm) (middle of chain) in the extracellular space. Murein crosslinking transpeptidase 1B:(A2pm->A2pm) (periplasm), encoded by HEP81_RS24465 [WP_037651882_1].
- ATP [cytosol] + CoA [cytosol] + Decanoate (n-C10:0) [periplasm] + H+ [periplasm] -> AMP [cytosol] + Decanoyl-CoA (n-C10:0CoA) [cytosol] + H+ [cytosol] + Diphosphate [cytosol]. Fatty-acid-CoA ligase (decanoate transport via vectoral Co-A coupling), encoded by HEP81_RS19775 [WP_037650600_1] or HEP81_RS21405 [WP_037653298_1] or WP_037657984.1 or HEP81_RS30260 [WP_037661919_1] or WP_037662197.1 or HEP81_RS08160 [WP_037662510_1] or HEP81_RS02295 [WP_051849903_1].
- Decanoyl-CoA (n-C10:0CoA) + H2O -> CoA + Decanoate (n-C10:0) + H+ in the cytosol. Fatty-acid-CoA thioesterase (decanoate) (EC 3.1.2.2), encoded by tesB [WP_051849869_1].
- ATP [cytosol] + CoA [cytosol] + Dodecanoate (n-C12:0) [periplasm] + H+ [periplasm] -> AMP [cytosol] + Dodecanoyl-CoA (n-C12:0CoA) [cytosol] + H+ [cytosol] + Diphosphate [cytosol]. Fatty-acid-CoA ligase (dodecanoate transport via vectoral Co-A coupling), encoded by HEP81_RS19775 [WP_037650600_1] or HEP81_RS21405 [WP_037653298_1] or WP_037657984.1 or HEP81_RS30260 [WP_037661919_1] or WP_037662197.1 or HEP81_RS08160 [WP_037662510_1] or HEP81_RS02295 [WP_051849903_1].
- Dodecanoyl-CoA (n-C12:0CoA) + H2O -> CoA + Dodecanoate (n-C12:0) + H+ in the cytosol. Fatty-acid-CoA thioesterase (dodecanoate) (EC 3.1.2.2), encoded by tesB [WP_051849869_1].
- ATP [cytosol] + CoA [cytosol] + H+ [periplasm] + Tetradecanoate (n-C14:0) [periplasm] -> AMP [cytosol] + H+ [cytosol] + Diphosphate [cytosol] + Tetradecanoyl-CoA (n-C14:0CoA) [cytosol]. Fatty-acid-CoA ligase (tetradecanoate transport via vectoral Co-A coupling), encoded by HEP81_RS19775 [WP_037650600_1] or HEP81_RS21405 [WP_037653298_1] or WP_037657984.1 or HEP81_RS30260 [WP_037661919_1] or WP_037662197.1 or HEP81_RS08160 [WP_037662510_1] or HEP81_RS02295 [WP_051849903_1].
- H2O + Tetradecanoyl-CoA (n-C14:0CoA) -> CoA + H+ + Tetradecanoate (n-C14:0) in the cytosol. Fatty-acid-CoA thioesterase (tetradecanoate) (EC 3.1.2.2), encoded by tesB [WP_051849869_1] or WP_078967598.1.
- ATP [cytosol] + CoA [cytosol] + H+ [periplasm] + Tetradecenoate (n-C14:1) [periplasm] -> AMP [cytosol] + H+ [cytosol] + Diphosphate [cytosol] + Tetradecenoyl-CoA (n-C14:1CoA) [cytosol]. Fatty-acid-CoA ligase (tetradecenoate transport via vectoral Co-A coupling), encoded by HEP81_RS19775 [WP_037650600_1] or WP_037657984.1 or HEP81_RS30260 [WP_037661919_1] or WP_037662197.1 or HEP81_RS08160 [WP_037662510_1] or HEP81_RS02295 [WP_051849903_1].
- H2O + Tetradecenoyl-CoA (n-C14:1CoA) -> CoA + H+ + Tetradecenoate (n-C14:1) in the cytosol. Fatty-acid-CoA thioesterase (tetradecenoate), encoded by tesB [WP_051849869_1].
- ATP [cytosol] + CoA [cytosol] + H+ [periplasm] + Hexadecanoate (n-C16:0) [periplasm] -> AMP [cytosol] + H+ [cytosol] + Palmitoyl-CoA (n-C16:0CoA) [cytosol] + Diphosphate [cytosol]. Fatty-acid-CoA ligase (hexadecanoate transport via vectoral Co-A coupling), encoded by HEP81_RS19775 [WP_037650600_1] or HEP81_RS21405 [WP_037653298_1] or WP_037657984.1 or HEP81_RS30260 [WP_037661919_1] or WP_037662197.1 or HEP81_RS08160 [WP_037662510_1] or HEP81_RS02295 [WP_051849903_1].
- H2O + Palmitoyl-CoA (n-C16:0CoA) -> CoA + H+ + Hexadecanoate (n-C16:0) in the cytosol. Fatty-acid-CoA thioesterase (hexadecanoate) (EC 3.1.2.22), encoded by tesB [WP_051849869_1] or WP_078967598.1.
- ATP [cytosol] + CoA [cytosol] + H+ [periplasm] + Hexadecenoate (n-C16:1) [periplasm] -> AMP [cytosol] + H+ [cytosol] + Hexadecenoyl-CoA (n-C16:1CoA) [cytosol] + Diphosphate [cytosol]. Fatty-acid-CoA ligase (hexadecenoate transport via vectoral Co-A coupling), encoded by HEP81_RS19775 [WP_037650600_1] or WP_037657984.1 or HEP81_RS30260 [WP_037661919_1] or WP_037662197.1 or HEP81_RS08160 [WP_037662510_1] or HEP81_RS02295 [WP_051849903_1].
- H2O + Hexadecenoyl-CoA (n-C16:1CoA) -> CoA + H+ + Hexadecenoate (n-C16:1) in the cytosol. Fatty-acid-CoA thioesterase (hexadecenoate), encoded by tesB [WP_051849869_1] or WP_078967598.1.
- ATP [cytosol] + CoA [cytosol] + H+ [periplasm] + Octadecanoate (n-C18:0) [periplasm] -> AMP [cytosol] + H+ [cytosol] + Diphosphate [cytosol] + Stearoyl-CoA (n-C18:0CoA) [cytosol]. Fatty-acid-CoA ligase (octadecanoate transport via vectoral Co-A coupling), encoded by HEP81_RS19775 [WP_037650600_1] or WP_037657984.1 or HEP81_RS30260 [WP_037661919_1] or WP_037662197.1 or HEP81_RS08160 [WP_037662510_1] or HEP81_RS02295 [WP_051849903_1].
- H2O + Stearoyl-CoA (n-C18:0CoA) -> CoA + H+ + Octadecanoate (n-C18:0) in the cytosol. Fatty-acid-CoA thioesterase (octadecanoate) (EC 3.1.2.2), encoded by tesB [WP_051849869_1].
- ATP [cytosol] + CoA [cytosol] + H+ [periplasm] + Octadecenoate (n-C18:1) [periplasm] -> AMP [cytosol] + H+ [cytosol] + Octadecenoyl-CoA (n-C18:1CoA) [cytosol] + Diphosphate [cytosol]. Fatty-acid-CoA ligase (octadecenoate transport via vectoral Co-A coupling), encoded by HEP81_RS19775 [WP_037650600_1] or WP_037657984.1 or HEP81_RS30260 [WP_037661919_1] or WP_037662197.1 or HEP81_RS08160 [WP_037662510_1] or HEP81_RS02295 [WP_051849903_1].
- H2O + Octadecenoyl-CoA (n-C18:1CoA) -> CoA + H+ + Octadecenoate (n-C18:1) in the cytosol. Fatty-acid-CoA thioesterase (octadecenoate), encoded by tesB [WP_051849869_1].
- ATP [cytosol] + CoA [cytosol] + H+ [periplasm] + Hexanoate (n-C6:0) [periplasm] -> AMP [cytosol] + H+ [cytosol] + Hexanoyl-CoA (n-C6:0CoA) [cytosol] + Diphosphate [cytosol]. Fatty-acid-CoA ligase (hexanoate transport via vectoral Co-A coupling), encoded by HEP81_RS19775 [WP_037650600_1] or HEP81_RS21405 [WP_037653298_1] or WP_037657984.1 or HEP81_RS30260 [WP_037661919_1] or WP_037662197.1 or HEP81_RS08160 [WP_037662510_1] or HEP81_RS02295 [WP_051849903_1].
- H2O + Hexanoyl-CoA (n-C6:0CoA) -> CoA + H+ + Hexanoate (n-C6:0) in the cytosol. Fatty-acid-CoA thioesterase (hexanoate), encoded by tesB [WP_051849869_1].
- ATP [cytosol] + CoA [cytosol] + H+ [periplasm] + Octanoate (n-C8:0) [periplasm] -> AMP [cytosol] + H+ [cytosol] + Octanoyl-CoA (n-C8:0CoA) [cytosol] + Diphosphate [cytosol]. Fatty-acid-CoA ligase (octanoate transport via vectoral Co-A coupling), encoded by HEP81_RS19775 [WP_037650600_1] or HEP81_RS21405 [WP_037653298_1] or WP_037657984.1 or HEP81_RS30260 [WP_037661919_1] or WP_037662197.1 or HEP81_RS08160 [WP_037662510_1] or HEP81_RS02295 [WP_051849903_1].
- H2O + Octanoyl-CoA (n-C8:0CoA) -> CoA + H+ + Octanoate (n-C8:0) in the cytosol. Fatty-acid-CoA thioesterase (octanoate), encoded by tesB [WP_051849869_1].
- Acetyl-CoA + D-Glucosamine 1-phosphate -> N-Acetyl-D-glucosamine 1-phosphate + CoA + H+ in the cytosol. Glucosamine-1-phosphate N-acetyltransferase (EC 2.3.1.157), encoded by glmU [WP_078967257_1].
- N-Acetyl-D-glucosamine 1-phosphate + H+ + UTP -> Diphosphate + UDP-N-acetyl-D-glucosamine in the cytosol. UDP-N-acetylglucosamine diphosphorylase (EC 2.7.7.23), encoded by glmU [WP_078967257_1].
- Phosphoenolpyruvate + UDP-N-acetyl-D-glucosamine -> Phosphate + UDP-N-acetyl-3-O-(1-carboxyvinyl)-D-glucosamine in the cytosol. UDP-N-acetylglucosamine 1-carboxyvinyltransferase (EC 2.5.1.7), encoded by murA [WP_037651411_1] or HEP81_RS09830 [WP_037655348_1] or HEP81_RS39945 [WP_051850779_1].
- H+ + NADPH + UDP-N-acetyl-3-O-(1-carboxyvinyl)-D-glucosamine -> NADP+ + UDP-N-acetylmuramate in the cytosol. UDP-N-acetylenolpyruvoylglucosamine reductase (EC 1.3.1.98), encoded by HEP81_RS16330 [WP_037663363_1].
- L-Alanine + ATP + UDP-N-acetylmuramate -> ADP + H+ + Phosphate + UDP-N-acetylmuramoyl-L-alanine in the cytosol. UDP-N-acetylmuramoyl-L-alanine synthetase (EC 6.3.2.8), encoded by murC [WP_037655426_1].
- ATP + D-Glutamate + UDP-N-acetylmuramoyl-L-alanine -> ADP + H+ + Phosphate + UDP-N-acetylmuramoyl-L-alanyl-D-glutamate in the cytosol. UDP-N-acetylmuramoyl-L-alanyl-D-glutamate synthetase (EC 6.3.2.9), encoded by WP_037653092.1.
- Meso-2,6-Diaminoheptanedioate + ATP + UDP-N-acetylmuramoyl-L-alanyl-D-glutamate -> ADP + H+ + Phosphate + UDP-N-acetylmuramoyl-L-alanyl-D-gamma-glutamyl-meso-2,6-diaminopimelate in the cytosol. UDP-N-acetylmuramoyl-L-alanyl-D-glutamyl-meso-2,6-diaminopimelate synthetase (EC 6.3.2.13), encoded by HEP81_RS28260 [WP_037653086_1] or HEP81_RS32800 [WP_037658853_1].
- CTP + D-Glucose 1-phosphate + H+ <-> Diphosphate + CDP-glucose in the cytosol. Alpha-D-glucose cytidylyltransferase (EC 2.7.7.33), no gene assigned.
- CDP-glucose -> H2O + CDP-4-dehydro-6-deoxy-D-glucose in the cytosol. CDP glucose 4 6 dehydratase (EC 4.2.1.45), no gene assigned.
- H+ + NADH + CDP-4-dehydro-6-deoxy-D-glucose -> H2O + NAD+ + CDP-4-dehydro-3-6-dideoxy-D-glucose in the cytosol. CDP 4 dehydro 6 deoxyglucose reductase, no gene assigned.
- H+ + NADH + CDP-4-dehydro-3-6-dideoxy-D-glucose -> NAD+ + CDP-abequose in the cytosol. CDP abequose synthase, no gene assigned.
- DTTP + D-Glucose 1-phosphate + H+ -> DTDPglucose + Diphosphate in the cytosol. Glucose-1-phosphate thymidylyltransferase (EC 2.7.7.24), no gene assigned.
- DTDPglucose -> DTDP-4-dehydro-6-deoxy-D-glucose + H2O in the cytosol. DTDPglucose 4,6-dehydratase (EC 4.2.1.46), encoded by HEP81_RS35595 [WP_037660801_1] or rfbB [WP_037663520_1].
- DTDP-4-dehydro-6-deoxy-D-glucose -> DTDP-4-dehydro-6-deoxy-L-mannose in the cytosol. DTDP-4-dehydrorhamnose 3,5-epimerase (EC 5.1.3.13), encoded by HEP81_RS39490 [WP_051850737_1].
- DTDP-4-dehydro-6-deoxy-L-mannose + H+ + NADPH -> DTDP-L-rhamnose + NADP+ in the cytosol. DTDP-4-dehydrorhamnose reductase (EC 1.1.1.133), encoded by HEP81_RS34690 [WP_037655710_1].
- D-Glucose 1-phosphate + H+ + UTP -> Diphosphate + UDPglucose in the cytosol. UTP-glucose-1-phosphate uridylyltransferase (irreversible) (EC 2.7.7.9), encoded by HEP81_RS39520 [WP_011113133_1].
- H2O + 2 NAD+ + UDPglucose -> 3 H+ + 2 NADH + UDP-D-glucuronate in the cytosol. UDPglucose 6-dehydrogenase (EC 1.1.1.22), encoded by HEP81_RS23650 [WP_037660889_1] or HEP81_RS10140 [WP_037662419_1].
- D-Fructose 6-phosphate + L-Glutamine -> D-Glucosamine 6-phosphate + L-Glutamate in the cytosol. Glutamine-fructose-6-phosphate transaminase (EC 2.6.1.16), encoded by glmS [WP_037651581_1] or glmS [WP_078967450_1].
- D-Glucosamine 1-phosphate <-> D-Glucosamine 6-phosphate in the cytosol. Phosphoglucosamine mutase (EC 5.4.2.10), encoded by pgm [WP_037660785_1].
- D-Glutamate <-> L-Glutamate in the cytosol. Glutamate racemase (EC 5.1.1.3), encoded by WP_037655933.1.
- H2O + 1D-myo-Inositol 1-phosphate -> Myo-Inositol + Phosphate in the cytosol. Myo-inositol 1-phosphatase (EC 3.1.3.25), encoded by HEP81_RS03435 [WP_037652501_1] or HEP81_RS10845 [WP_037654151_1] or hisN [WP_037660128_1] or WP_078967200.1.
- Acetyl-CoA + Undecaprenyl diphosphate galactose-rhamnose-mannose-abequose -> CoA + Undecaprenyl diphosphate galactose-rhamnose-mannose-abequose-acetyl in the cytosol. O-antigen Acetyl-Transferase, no gene assigned.
- H2O + Undecaprenyl diphosphate -> H+ + Phosphate + Undecaprenyl phosphate in the cytosol. Undecaprenyl-diphosphatase, encoded by HEP81_RS20390 [WP_037653485_1] or HEP81_RS34340 [WP_037655810_1] or WP_078967203.1.
- GDP-D-mannose + H2O -> GMP + 2 H+ + D-Mannose 1-phosphate in the cytosol. GDP-mannose phyrophosphatase (EC 3.6.1.21), no gene assigned.
- GDP + H+ + D-Mannose 1-phosphate -> GDP-D-mannose + Phosphate in the cytosol. Mannose-1-phosphate guanylyltransferase (GDP) (EC 2.7.7.22), encoded by manB [WP_037660869_1].

Genes: HEP81_RS39560, HEP81_RS19980, HEP81_RS34655, HEP81_RS08915, fabG, HEP81_RS10180, HEP81_RS10335, fabF, HEP81_RS11345, HEP81_RS02310, HEP81_RS12255, WP_037661141.1, HEP81_RS22815, HEP81_RS08595, HEP81_RS34750, tesB, WP_078967598.1, HEP81_RS19775, HEP81_RS21405, WP_037657984.1, HEP81_RS30260, WP_037662197.1, HEP81_RS08160, HEP81_RS02295, glmU, HEP81_RS39520, glmS, WP_037655933.1, manB, HEP81_RS24465, HEP81_RS03435, HEP81_RS10845, hisN, WP_078967200.1, mraY, pgm, HEP81_RS39490, HEP81_RS34690, HEP81_RS35595, rfbB, HEP81_RS28260, HEP81_RS32800, HEP81_RS31910, murA, HEP81_RS09830, HEP81_RS39945, murG, HEP81_RS22825, WP_037653092.1, murC, HEP81_RS16330, HEP81_RS20390, HEP81_RS34340, WP_078967203.1, HEP81_RS23650, HEP81_RS10140, HEP81_RS28265